Organism: Ailuropoda melanoleuca. Proteins placed by automatic annotation (unreviewed entries).

Member: diacylglycerol kinase (ATP) (EC 2.7.1.107). Genes: DGKH (G1LQH7), DGKD (G1MCT2)
  a 1,2-diacyl-sn-glycerol + ATP = a 1,2-diacyl-sn-glycero-3-phosphate + ADP + H(+) [RHEA:10272]
  1,2-di-(9Z-octadecenoyl)-sn-glycerol + ATP = 1,2-di-(9Z-octadecenoyl)-sn-glycero-3-phosphate + ADP + H(+) [RHEA:40327]
Member: diacylglycerol kinase (ATP) (EC 2.7.1.107). Genes: DGKI (A0A7N5JL14)
  a 1,2-diacyl-sn-glycerol + ATP = a 1,2-diacyl-sn-glycero-3-phosphate + ADP + H(+) [RHEA:10272]
  1,2-di-(9Z-octadecenoyl)-sn-glycerol + ATP = 1,2-di-(9Z-octadecenoyl)-sn-glycero-3-phosphate + ADP + H(+) [RHEA:40327]
  1-octadecanoyl-2-(5Z,8Z,11Z,14Z-eicosatetraenoyl)-sn-glycerol + ATP = 1-octadecanoyl-2-(5Z,8Z,11Z,14Z-eicosatetraenoyl)-sn-glycero-3-phosphate + ADP + H(+) [RHEA:40323]
Member: diacylglycerol kinase (ATP) (EC 2.7.1.107). Genes: DGKI (G1MIB1)
  a 1,2-diacyl-sn-glycerol + ATP = a 1,2-diacyl-sn-glycero-3-phosphate + ADP + H(+) [RHEA:10272]
  1,2-di-(9Z-octadecenoyl)-sn-glycerol + ATP = 1,2-di-(9Z-octadecenoyl)-sn-glycero-3-phosphate + ADP + H(+) [RHEA:40327]
  1-octadecanoyl-2-(5Z,8Z,11Z,14Z-eicosatetraenoyl)-sn-glycerol + ATP = 1-octadecanoyl-2-(5Z,8Z,11Z,14Z-eicosatetraenoyl)-sn-glycero-3-phosphate + ADP + H(+) [RHEA:40323]
  1-octadecanoyl-2-(9Z,12Z)-octadecadienoyl-sn-glycerol + ATP = 1-octadecanoyl-2-(9Z,12Z-octadecadienoyl)-sn-glycero-3-phosphate + ADP + H(+) [RHEA:40339]
Member: diacylglycerol kinase (ATP) (EC 2.7.1.107); alkylglycerol kinase (EC 2.7.1.93). Genes: DGKZ (A0A7N5JN12)
  a 1,2-diacyl-sn-glycerol + ATP = a 1,2-diacyl-sn-glycero-3-phosphate + ADP + H(+) [RHEA:10272]
  1,2-di-(9Z-octadecenoyl)-sn-glycerol + ATP = 1,2-di-(9Z-octadecenoyl)-sn-glycero-3-phosphate + ADP + H(+) [RHEA:40327]
  1-octadecanoyl-2-(5Z,8Z,11Z,14Z-eicosatetraenoyl)-sn-glycerol + ATP = 1-octadecanoyl-2-(5Z,8Z,11Z,14Z-eicosatetraenoyl)-sn-glycero-3-phosphate + ADP + H(+) [RHEA:40323]
  1,2-didecanoyl-sn-glycerol + ATP = 1,2-didecanoyl-sn-glycero-3-phosphate + ADP + H(+) [RHEA:43428]
  a 1-O-alkyl-sn-glycerol + ATP = a 1-O-alkyl-sn-glycero-3-phosphate + ADP + H(+) [RHEA:16937]
  1-O-hexadecyl-2-acetyl-sn-glycerol + ATP = 1-O-hexadecyl-2-acetyl-sn-glycero-3-phosphate + ADP + H(+) [RHEA:41676]
  1-O-alkyl-2-acyl-sn-glycerol + ATP = 1-O-alkyl-2-acyl-sn-glycero-3-phosphate + ADP + H(+) [RHEA:44072]
  1-O-hexadecyl-sn-glycerol + ATP = 1-O-hexadecyl-sn-glycero-3-phosphate + ADP + H(+) [RHEA:41672]
  1-O-hexadecyl-2-(5Z,8Z,11Z,14Z-eicosatetraenoyl)-sn-glycerol + ATP = 1-O-hexadecyl-2-(5Z,8Z,11Z,14Z-eicosatetraenoyl)-sn-glycero-3-phosphate + ADP + H(+) [RHEA:40403]
  1-hexadecanoyl-2-(9Z-octadecenoyl)-sn-glycerol + ATP = 1-hexadecanoyl-2-(9Z-octadecenoyl)-sn-glycero-3-phosphate + ADP + H(+) [RHEA:43416]
  1-O-hexadecyl-2-(9Z-octadecenoyl)-sn-glycerol + ATP = 1-O-hexadecyl-2-(9Z-octadecenoyl)-sn-glycero-3-phosphate + ADP + H(+) [RHEA:40407]
  1-hexadecanoyl-2-(5Z,8Z,11Z,14Z-eicosatetraenoyl)-sn-glycerol + ATP = 1-hexadecanoyl-2-(5Z,8Z,11Z,14Z-eicosatetraenoyl)-sn-glycero-3-phosphate + ADP + H(+) [RHEA:40335]
  1,2-di-(5Z,8Z,11Z,14Z)-eicosatetraenoyl-sn-glycerol + ATP = 1,2-di-(5Z,8Z,11Z,14Z)-eicosatetraenoyl-sn-glycero-3-phosphate + ADP + H(+) [RHEA:40351]
  1-eicosanoyl-2-(5Z,8Z,11Z,14Z)-eicosatetraenoyl-sn-glycerol + ATP = 1-eicosanoyl-2-(5Z,8Z,11Z,14Z)-eicosatetraenoyl-sn-glycero-3-phosphate + ADP + H(+) [RHEA:40331]
  1-octadecanoyl-2-(9Z-octadecenoyl)-sn-glycerol + ATP = 1-octadecanoyl-2-(9Z-octadecenoyl)-sn-glycero-3-phosphate + ADP + H(+) [RHEA:43424]
  1-octadecanoyl-2-(4Z,7Z,10Z,13Z,16Z,19Z-docosahexaenoyl)-sn-glycerol + ATP = 1-octadecanoyl-2-(4Z,7Z,10Z,13Z,16Z,19Z-docosahexaenoyl)-sn-glycero-3-phosphate + ADP + H(+) [RHEA:40359]
  1,2-ditetradecanoyl-sn-glycerol + ATP = 1,2-ditetradecanoyl-sn-glycero-3-phosphate + ADP + H(+) [RHEA:43444]
  1-(9Z-octadecenoyl)-2-hexadecanoyl-sn-glycerol + ATP = 1-(9Z)-octadecenoyl-2-hexadecanoyl-sn-glycero-3-phosphate + ADP + H(+) [RHEA:43420]
Member: diacylglycerol kinase (ATP) (EC 2.7.1.107). Genes: DGKG (G1ME84), DGKB (A0A7N5P8M4)
  a 1,2-diacyl-sn-glycerol + ATP = a 1,2-diacyl-sn-glycero-3-phosphate + ADP + H(+) [RHEA:10272]
  1,2-di-(9Z-octadecenoyl)-sn-glycerol + ATP = 1,2-di-(9Z-octadecenoyl)-sn-glycero-3-phosphate + ADP + H(+) [RHEA:40327]
  1-octadecanoyl-2-(5Z,8Z,11Z,14Z-eicosatetraenoyl)-sn-glycerol + ATP = 1-octadecanoyl-2-(5Z,8Z,11Z,14Z-eicosatetraenoyl)-sn-glycero-3-phosphate + ADP + H(+) [RHEA:40323]
  1,2-didecanoyl-sn-glycerol + ATP = 1,2-didecanoyl-sn-glycero-3-phosphate + ADP + H(+) [RHEA:43428]
  1-octadecanoyl-2-(9Z,12Z)-octadecadienoyl-sn-glycerol + ATP = 1-octadecanoyl-2-(9Z,12Z-octadecadienoyl)-sn-glycero-3-phosphate + ADP + H(+) [RHEA:40339]
Member: diacylglycerol kinase (ATP) (EC 2.7.1.107); alkylglycerol kinase (EC 2.7.1.93). Genes: DGKZ (A0A7N5K5G7)
  a 1,2-diacyl-sn-glycerol + ATP = a 1,2-diacyl-sn-glycero-3-phosphate + ADP + H(+) [RHEA:10272]
  1,2-di-(9Z-octadecenoyl)-sn-glycerol + ATP = 1,2-di-(9Z-octadecenoyl)-sn-glycero-3-phosphate + ADP + H(+) [RHEA:40327]
  1-octadecanoyl-2-(5Z,8Z,11Z,14Z-eicosatetraenoyl)-sn-glycerol + ATP = 1-octadecanoyl-2-(5Z,8Z,11Z,14Z-eicosatetraenoyl)-sn-glycero-3-phosphate + ADP + H(+) [RHEA:40323]
  1,2-didecanoyl-sn-glycerol + ATP = 1,2-didecanoyl-sn-glycero-3-phosphate + ADP + H(+) [RHEA:43428]
  1-O-hexadecyl-sn-glycerol + ATP = 1-O-hexadecyl-sn-glycero-3-phosphate + ADP + H(+) [RHEA:41672]
  1-O-hexadecyl-2-acetyl-sn-glycerol + ATP = 1-O-hexadecyl-2-acetyl-sn-glycero-3-phosphate + ADP + H(+) [RHEA:41676]
  1-O-alkyl-2-acyl-sn-glycerol + ATP = 1-O-alkyl-2-acyl-sn-glycero-3-phosphate + ADP + H(+) [RHEA:44072]
  a 1-O-alkyl-sn-glycerol + ATP = a 1-O-alkyl-sn-glycero-3-phosphate + ADP + H(+) [RHEA:16937]
  1-O-hexadecyl-2-(9Z-octadecenoyl)-sn-glycerol + ATP = 1-O-hexadecyl-2-(9Z-octadecenoyl)-sn-glycero-3-phosphate + ADP + H(+) [RHEA:40407]
  1-O-hexadecyl-2-(5Z,8Z,11Z,14Z-eicosatetraenoyl)-sn-glycerol + ATP = 1-O-hexadecyl-2-(5Z,8Z,11Z,14Z-eicosatetraenoyl)-sn-glycero-3-phosphate + ADP + H(+) [RHEA:40403]
  1-hexadecanoyl-2-(9Z-octadecenoyl)-sn-glycerol + ATP = 1-hexadecanoyl-2-(9Z-octadecenoyl)-sn-glycero-3-phosphate + ADP + H(+) [RHEA:43416]
  1,2-di-(5Z,8Z,11Z,14Z)-eicosatetraenoyl-sn-glycerol + ATP = 1,2-di-(5Z,8Z,11Z,14Z)-eicosatetraenoyl-sn-glycero-3-phosphate + ADP + H(+) [RHEA:40351]
  1-eicosanoyl-2-(5Z,8Z,11Z,14Z)-eicosatetraenoyl-sn-glycerol + ATP = 1-eicosanoyl-2-(5Z,8Z,11Z,14Z)-eicosatetraenoyl-sn-glycero-3-phosphate + ADP + H(+) [RHEA:40331]
  1-hexadecanoyl-2-(5Z,8Z,11Z,14Z-eicosatetraenoyl)-sn-glycerol + ATP = 1-hexadecanoyl-2-(5Z,8Z,11Z,14Z-eicosatetraenoyl)-sn-glycero-3-phosphate + ADP + H(+) [RHEA:40335]
  1-(9Z-octadecenoyl)-2-hexadecanoyl-sn-glycerol + ATP = 1-(9Z)-octadecenoyl-2-hexadecanoyl-sn-glycero-3-phosphate + ADP + H(+) [RHEA:43420]
  1,2-ditetradecanoyl-sn-glycerol + ATP = 1,2-ditetradecanoyl-sn-glycero-3-phosphate + ADP + H(+) [RHEA:43444]
  1-octadecanoyl-2-(4Z,7Z,10Z,13Z,16Z,19Z-docosahexaenoyl)-sn-glycerol + ATP = 1-octadecanoyl-2-(4Z,7Z,10Z,13Z,16Z,19Z-docosahexaenoyl)-sn-glycero-3-phosphate + ADP + H(+) [RHEA:40359]
  1-octadecanoyl-2-(9Z-octadecenoyl)-sn-glycerol + ATP = 1-octadecanoyl-2-(9Z-octadecenoyl)-sn-glycero-3-phosphate + ADP + H(+) [RHEA:43424]
Member: diacylglycerol kinase (ATP) (EC 2.7.1.107); alkylglycerol kinase (EC 2.7.1.93). Genes: DGKA (G1L8T2)
  a 1,2-diacyl-sn-glycerol + ATP = a 1,2-diacyl-sn-glycero-3-phosphate + ADP + H(+) [RHEA:10272]
  1,2-di-(9Z-octadecenoyl)-sn-glycerol + ATP = 1,2-di-(9Z-octadecenoyl)-sn-glycero-3-phosphate + ADP + H(+) [RHEA:40327]
  1-octadecanoyl-2-(5Z,8Z,11Z,14Z-eicosatetraenoyl)-sn-glycerol + ATP = 1-octadecanoyl-2-(5Z,8Z,11Z,14Z-eicosatetraenoyl)-sn-glycero-3-phosphate + ADP + H(+) [RHEA:40323]
  1,2-didecanoyl-sn-glycerol + ATP = 1,2-didecanoyl-sn-glycero-3-phosphate + ADP + H(+) [RHEA:43428]
  1-O-hexadecyl-sn-glycerol + ATP = 1-O-hexadecyl-sn-glycero-3-phosphate + ADP + H(+) [RHEA:41672]
  1-O-alkyl-2-acyl-sn-glycerol + ATP = 1-O-alkyl-2-acyl-sn-glycero-3-phosphate + ADP + H(+) [RHEA:44072]
  1-O-hexadecyl-2-acetyl-sn-glycerol + ATP = 1-O-hexadecyl-2-acetyl-sn-glycero-3-phosphate + ADP + H(+) [RHEA:41676]
  a 1-O-alkyl-sn-glycerol + ATP = a 1-O-alkyl-sn-glycero-3-phosphate + ADP + H(+) [RHEA:16937]
  1-O-hexadecyl-2-(5Z,8Z,11Z,14Z-eicosatetraenoyl)-sn-glycerol + ATP = 1-O-hexadecyl-2-(5Z,8Z,11Z,14Z-eicosatetraenoyl)-sn-glycero-3-phosphate + ADP + H(+) [RHEA:40403]
  1-hexadecanoyl-2-(9Z-octadecenoyl)-sn-glycerol + ATP = 1-hexadecanoyl-2-(9Z-octadecenoyl)-sn-glycero-3-phosphate + ADP + H(+) [RHEA:43416]
  1-O-hexadecyl-2-(9Z-octadecenoyl)-sn-glycerol + ATP = 1-O-hexadecyl-2-(9Z-octadecenoyl)-sn-glycero-3-phosphate + ADP + H(+) [RHEA:40407]
  1,2-dihexadecanoyl-sn-glycerol + ATP = 1,2-dihexadecanoyl-sn-glycero-3-phosphate + ADP + H(+) [RHEA:63324]
  2-(9Z-octadecenoyl)-glycerol + ATP = 2-(9Z-octadecenoyl)-sn-glycero-3-phosphate + ADP + H(+) [RHEA:63328]
Member: diacylglycerol kinase (ATP) (EC 2.7.1.107); alkylglycerol kinase (EC 2.7.1.93). Genes: DGKQ (G1MEH1)
  a 1,2-diacyl-sn-glycerol + ATP = a 1,2-diacyl-sn-glycero-3-phosphate + ADP + H(+) [RHEA:10272]
  1,2-di-(9Z-octadecenoyl)-sn-glycerol + ATP = 1,2-di-(9Z-octadecenoyl)-sn-glycero-3-phosphate + ADP + H(+) [RHEA:40327]
  1-octadecanoyl-2-(5Z,8Z,11Z,14Z-eicosatetraenoyl)-sn-glycerol + ATP = 1-octadecanoyl-2-(5Z,8Z,11Z,14Z-eicosatetraenoyl)-sn-glycero-3-phosphate + ADP + H(+) [RHEA:40323]
  1-O-alkyl-2-acyl-sn-glycerol + ATP = 1-O-alkyl-2-acyl-sn-glycero-3-phosphate + ADP + H(+) [RHEA:44072]
  1-O-hexadecyl-2-acetyl-sn-glycerol + ATP = 1-O-hexadecyl-2-acetyl-sn-glycero-3-phosphate + ADP + H(+) [RHEA:41676]
  a 1-O-alkyl-sn-glycerol + ATP = a 1-O-alkyl-sn-glycero-3-phosphate + ADP + H(+) [RHEA:16937]
  1-O-hexadecyl-sn-glycerol + ATP = 1-O-hexadecyl-sn-glycero-3-phosphate + ADP + H(+) [RHEA:41672]
Member: diacylglycerol kinase (ATP) (EC 2.7.1.107). Genes: DGKE (G1L7T6)
  a 1,2-diacyl-sn-glycerol + ATP = a 1,2-diacyl-sn-glycero-3-phosphate + ADP + H(+) [RHEA:10272]
  1,2-di-(9Z-octadecenoyl)-sn-glycerol + ATP = 1,2-di-(9Z-octadecenoyl)-sn-glycero-3-phosphate + ADP + H(+) [RHEA:40327]
  1-octadecanoyl-2-(9Z,12Z)-octadecadienoyl-sn-glycerol + ATP = 1-octadecanoyl-2-(9Z,12Z-octadecadienoyl)-sn-glycero-3-phosphate + ADP + H(+) [RHEA:40339]
  1-hexadecanoyl-2-(5Z,8Z,11Z,14Z-eicosatetraenoyl)-sn-glycerol + ATP = 1-hexadecanoyl-2-(5Z,8Z,11Z,14Z-eicosatetraenoyl)-sn-glycero-3-phosphate + ADP + H(+) [RHEA:40335]
  1,2-di-(5Z,8Z,11Z,14Z)-eicosatetraenoyl-sn-glycerol + ATP = 1,2-di-(5Z,8Z,11Z,14Z)-eicosatetraenoyl-sn-glycero-3-phosphate + ADP + H(+) [RHEA:40351]
  1-eicosanoyl-2-(5Z,8Z,11Z,14Z)-eicosatetraenoyl-sn-glycerol + ATP = 1-eicosanoyl-2-(5Z,8Z,11Z,14Z)-eicosatetraenoyl-sn-glycero-3-phosphate + ADP + H(+) [RHEA:40331]
  1,2-di-(9Z,12Z-octadecadienoyl)-sn-glycerol + ATP = 1,2-di-(9Z,12Z-octadecadienoyl)-sn-glycero-3-phosphate + ADP + H(+) [RHEA:40355]
Member: diacylglycerol kinase (ATP) (EC 2.7.1.107); ceramide kinase (EC 2.7.1.138); acylglycerol kinase (EC 2.7.1.94). Genes: AGK (G1M9Q2)
  a 1,2-diacyl-sn-glycerol + ATP = a 1,2-diacyl-sn-glycero-3-phosphate + ADP + H(+) [RHEA:10272]
  1,2-di-(9Z-octadecenoyl)-sn-glycerol + ATP = 1,2-di-(9Z-octadecenoyl)-sn-glycero-3-phosphate + ADP + H(+) [RHEA:40327]
  1-(9Z-octadecenoyl)-sn-glycerol + ATP = 1-(9Z-octadecenoyl)-sn-glycero-3-phosphate + ADP + H(+) [RHEA:41079]
  a 2-acylglycerol + ATP = a 2-acyl-sn-glycerol 3-phosphate + ADP + H(+) [RHEA:39847]
  1-hexadecanoyl-sn-glycerol + ATP = 1-hexadecanoyl-sn-glycero-3-phosphate + ADP + H(+) [RHEA:43308]
  N-(hexanoyl)sphing-4-enine + ATP = N-hexanoylsphing-4-enine 1-phosphate + ADP + H(+) [RHEA:43312]
  2-(5Z,8Z,11Z,14Z-eicosatetraenoyl)-glycerol + ATP = 2-(5Z,8Z,11Z,14Z-eicosatetraenoyl)-sn-glycero-3-phosphate + ADP + H(+) [RHEA:43316]
  an N-acylsphing-4-enine + ATP = an N-acylsphing-4-enine 1-phosphate + ADP + H(+) [RHEA:17929]
  a monoacylglycerol + ATP = a monoacyl-sn-glycero-3-phosphate + ADP + H(+) [RHEA:19293]
  a 1-acyl-sn-glycerol + ATP = a 1-acyl-sn-glycero-3-phosphate + ADP + H(+) [RHEA:33747]
  1-(5Z,8Z,11Z,14Z-eicosatetraenoyl)-sn-glycerol + ATP = 1-(5Z,8Z,11Z,14Z-eicosatetraenoyl)-sn-glycero-3-phosphate + ADP + H(+) [RHEA:43328]
Member: diacylglycerol O-acyltransferase (EC 2.3.1.20); retinol O-fatty-acyltransferase (EC 2.3.1.76). Genes: DGAT1 (G1LGW5)
  an acyl-CoA + a 1,2-diacyl-sn-glycerol = a triacyl-sn-glycerol + CoA [RHEA:10868]
  2-(9Z-octadecenoyl)-glycerol + (9Z)-octadecenoyl-CoA = 1,2-di-(9Z-octadecenoyl)-sn-glycerol + CoA [RHEA:37911]
  1-(9Z-octadecenoyl)-glycerol + (9Z)-octadecenoyl-CoA = 1,2-di-(9Z-octadecenoyl)-glycerol + CoA [RHEA:37915]
  all-trans-retinol + hexadecanoyl-CoA = all-trans-retinyl hexadecanoate + CoA [RHEA:38175]
  1,2-di-(9Z-octadecenoyl)-sn-glycerol + hexadecanoyl-CoA = 1,2-di-(9Z)-octadecenoyl-3-hexadecanoyl-sn-glycerol + CoA [RHEA:38163]
  hexadecane-1,2-diol + 2 hexadecanoyl-CoA = 1,2-O,O-dihexadecanoyl-1,2-hexadecanediol + 2 CoA [RHEA:38211]
  hexadecan-1-ol + hexadecanoyl-CoA = hexadecyl hexadecanoate + CoA [RHEA:38167]
  1,3-di-(9Z-octadecenoyl)-glycerol + (9Z)-octadecenoyl-CoA = 1,2,3-tri-(9Z-octadecenoyl)-glycerol + CoA [RHEA:38435]
  1-O-(9Z-octadecyl)-3-(9Z-octadecenoyl)-glycerol + (9Z)-octadecenoyl-CoA = 1-O-(9Z-octadecenyl)-2,3-di-(9Z-octadecenoyl)glycerol + CoA [RHEA:55344]
  1,2-di-(9Z-octadecenoyl)-glycerol + (9Z)-octadecenoate + H(+) = 1,2,3-tri-(9Z-octadecenoyl)-glycerol + H2O [RHEA:38379]
  1,2-di-(9Z-octadecenoyl)-sn-glycerol + (9Z)-octadecenoyl-CoA = 1,2,3-tri-(9Z-octadecenoyl)-glycerol + CoA [RHEA:38219]
  hexadecane-1,2-diol + hexadecanoyl-CoA = 2-hydroxyhexadecyl hexadecanoate + CoA [RHEA:38171]
  2,3-di-(9Z)-octadecenoyl-sn-glycerol + (9Z)-octadecenoyl-CoA = 1,2,3-tri-(9Z-octadecenoyl)-glycerol + CoA [RHEA:38439]
  1-octadecanoyl-2-(5Z,8Z,11Z,14Z-eicosatetraenoyl)-sn-glycerol + (9Z)-octadecenoyl-CoA = 1-octadecanoyl-2-(5Z,8Z,11Z,14Z)-eicosatetraenoyl-3-(9Z)-octadecenoyl-sn-glycerol + CoA [RHEA:38307]
  2-(9Z-octadecenoyl)-glycerol + hexadecanoyl-CoA = 1-hexadecanoyl-2-(9Z-octadecenoyl)-sn-glycerol + CoA [RHEA:38071]
  all-trans-retinol + an acyl-CoA = an all-trans-retinyl ester + CoA [RHEA:11488]
  13-cis-retinol + hexadecanoyl-CoA = 13-cis-retinyl hexadecanoate + CoA [RHEA:55296]
  1-O-(9Z-octadecenyl)-glycerol + (9Z)-octadecenoyl-CoA = 1-O-(9Z-octadecyl)-3-(9Z-octadecenoyl)-glycerol + CoA [RHEA:55340]
Member: diacylglycerol kinase (ATP) (EC 2.7.1.107). Genes: DGKK (G1M022), DGKH (A0A7N5JNN8), DGKD (A0A7N5JVH4)
  1,2-di-(9Z-octadecenoyl)-sn-glycerol + ATP = 1,2-di-(9Z-octadecenoyl)-sn-glycero-3-phosphate + ADP + H(+) [RHEA:40327]
  a 1,2-diacyl-sn-glycerol + ATP = a 1,2-diacyl-sn-glycero-3-phosphate + ADP + H(+) [RHEA:10272]
Member: diacylglycerol kinase (ATP) (EC 2.7.1.107); ceramide kinase (EC 2.7.1.138); acylglycerol kinase (EC 2.7.1.94). Genes: AGK (A0A7N5JSF9)
  1,2-di-(9Z-octadecenoyl)-sn-glycerol + ATP = 1,2-di-(9Z-octadecenoyl)-sn-glycero-3-phosphate + ADP + H(+) [RHEA:40327]
  a 1,2-diacyl-sn-glycerol + ATP = a 1,2-diacyl-sn-glycero-3-phosphate + ADP + H(+) [RHEA:10272]
  an N-acylsphing-4-enine + ATP = an N-acylsphing-4-enine 1-phosphate + ADP + H(+) [RHEA:17929]
  a 2-acylglycerol + ATP = a 2-acyl-sn-glycerol 3-phosphate + ADP + H(+) [RHEA:39847]
  1-(9Z-octadecenoyl)-sn-glycerol + ATP = 1-(9Z-octadecenoyl)-sn-glycero-3-phosphate + ADP + H(+) [RHEA:41079]
  1-hexadecanoyl-sn-glycerol + ATP = 1-hexadecanoyl-sn-glycero-3-phosphate + ADP + H(+) [RHEA:43308]
  N-(hexanoyl)sphing-4-enine + ATP = N-hexanoylsphing-4-enine 1-phosphate + ADP + H(+) [RHEA:43312]
  2-(5Z,8Z,11Z,14Z-eicosatetraenoyl)-glycerol + ATP = 2-(5Z,8Z,11Z,14Z-eicosatetraenoyl)-sn-glycero-3-phosphate + ADP + H(+) [RHEA:43316]
  a monoacylglycerol + ATP = a monoacyl-sn-glycero-3-phosphate + ADP + H(+) [RHEA:19293]
  a 1-acyl-sn-glycerol + ATP = a 1-acyl-sn-glycero-3-phosphate + ADP + H(+) [RHEA:33747]
  1-(5Z,8Z,11Z,14Z-eicosatetraenoyl)-sn-glycerol + ATP = 1-(5Z,8Z,11Z,14Z-eicosatetraenoyl)-sn-glycero-3-phosphate + ADP + H(+) [RHEA:43328]
Member: diacylglycerol kinase (ATP) (EC 2.7.1.107); ceramide kinase (EC 2.7.1.138); acylglycerol kinase (EC 2.7.1.94). Genes: AGK (A0A7N5K1Z7)
  1,2-di-(9Z-octadecenoyl)-sn-glycerol + ATP = 1,2-di-(9Z-octadecenoyl)-sn-glycero-3-phosphate + ADP + H(+) [RHEA:40327]
  a 1,2-diacyl-sn-glycerol + ATP = a 1,2-diacyl-sn-glycero-3-phosphate + ADP + H(+) [RHEA:10272]
  a 2-acylglycerol + ATP = a 2-acyl-sn-glycerol 3-phosphate + ADP + H(+) [RHEA:39847]
  an N-acylsphing-4-enine + ATP = an N-acylsphing-4-enine 1-phosphate + ADP + H(+) [RHEA:17929]
  a 1-acyl-sn-glycerol + ATP = a 1-acyl-sn-glycero-3-phosphate + ADP + H(+) [RHEA:33747]
  1-(5Z,8Z,11Z,14Z-eicosatetraenoyl)-sn-glycerol + ATP = 1-(5Z,8Z,11Z,14Z-eicosatetraenoyl)-sn-glycero-3-phosphate + ADP + H(+) [RHEA:43328]
  a monoacylglycerol + ATP = a monoacyl-sn-glycero-3-phosphate + ADP + H(+) [RHEA:19293]
  1-(9Z-octadecenoyl)-sn-glycerol + ATP = 1-(9Z-octadecenoyl)-sn-glycero-3-phosphate + ADP + H(+) [RHEA:41079]
  1-hexadecanoyl-sn-glycerol + ATP = 1-hexadecanoyl-sn-glycero-3-phosphate + ADP + H(+) [RHEA:43308]
  N-(hexanoyl)sphing-4-enine + ATP = N-hexanoylsphing-4-enine 1-phosphate + ADP + H(+) [RHEA:43312]
  2-(5Z,8Z,11Z,14Z-eicosatetraenoyl)-glycerol + ATP = 2-(5Z,8Z,11Z,14Z-eicosatetraenoyl)-sn-glycero-3-phosphate + ADP + H(+) [RHEA:43316]
Member: diacylglycerol kinase (ATP) (EC 2.7.1.107). Genes: DGKI (A0A7N5JQJ7)
  1,2-di-(9Z-octadecenoyl)-sn-glycerol + ATP = 1,2-di-(9Z-octadecenoyl)-sn-glycero-3-phosphate + ADP + H(+) [RHEA:40327]
  a 1,2-diacyl-sn-glycerol + ATP = a 1,2-diacyl-sn-glycero-3-phosphate + ADP + H(+) [RHEA:10272]
  1-octadecanoyl-2-(5Z,8Z,11Z,14Z-eicosatetraenoyl)-sn-glycerol + ATP = 1-octadecanoyl-2-(5Z,8Z,11Z,14Z-eicosatetraenoyl)-sn-glycero-3-phosphate + ADP + H(+) [RHEA:40323]
Member: diacylglycerol kinase (ATP) (EC 2.7.1.107). Genes: DGKG (G1ME86)
  1,2-di-(9Z-octadecenoyl)-sn-glycerol + ATP = 1,2-di-(9Z-octadecenoyl)-sn-glycero-3-phosphate + ADP + H(+) [RHEA:40327]
  a 1,2-diacyl-sn-glycerol + ATP = a 1,2-diacyl-sn-glycero-3-phosphate + ADP + H(+) [RHEA:10272]
  1-octadecanoyl-2-(5Z,8Z,11Z,14Z-eicosatetraenoyl)-sn-glycerol + ATP = 1-octadecanoyl-2-(5Z,8Z,11Z,14Z-eicosatetraenoyl)-sn-glycero-3-phosphate + ADP + H(+) [RHEA:40323]
  1,2-didecanoyl-sn-glycerol + ATP = 1,2-didecanoyl-sn-glycero-3-phosphate + ADP + H(+) [RHEA:43428]
Member: diacylglycerol kinase (ATP) (EC 2.7.1.107); alkylglycerol kinase (EC 2.7.1.93). Genes: DGKZ (A0A7N5KRT1)
  1,2-di-(9Z-octadecenoyl)-sn-glycerol + ATP = 1,2-di-(9Z-octadecenoyl)-sn-glycero-3-phosphate + ADP + H(+) [RHEA:40327]
  a 1,2-diacyl-sn-glycerol + ATP = a 1,2-diacyl-sn-glycero-3-phosphate + ADP + H(+) [RHEA:10272]
  1-octadecanoyl-2-(5Z,8Z,11Z,14Z-eicosatetraenoyl)-sn-glycerol + ATP = 1-octadecanoyl-2-(5Z,8Z,11Z,14Z-eicosatetraenoyl)-sn-glycero-3-phosphate + ADP + H(+) [RHEA:40323]
  1,2-didecanoyl-sn-glycerol + ATP = 1,2-didecanoyl-sn-glycero-3-phosphate + ADP + H(+) [RHEA:43428]
  a 1-O-alkyl-sn-glycerol + ATP = a 1-O-alkyl-sn-glycero-3-phosphate + ADP + H(+) [RHEA:16937]
  1-O-hexadecyl-sn-glycerol + ATP = 1-O-hexadecyl-sn-glycero-3-phosphate + ADP + H(+) [RHEA:41672]
  1-O-alkyl-2-acyl-sn-glycerol + ATP = 1-O-alkyl-2-acyl-sn-glycero-3-phosphate + ADP + H(+) [RHEA:44072]
  1-O-hexadecyl-2-acetyl-sn-glycerol + ATP = 1-O-hexadecyl-2-acetyl-sn-glycero-3-phosphate + ADP + H(+) [RHEA:41676]
  1-O-hexadecyl-2-(5Z,8Z,11Z,14Z-eicosatetraenoyl)-sn-glycerol + ATP = 1-O-hexadecyl-2-(5Z,8Z,11Z,14Z-eicosatetraenoyl)-sn-glycero-3-phosphate + ADP + H(+) [RHEA:40403]
  1-hexadecanoyl-2-(9Z-octadecenoyl)-sn-glycerol + ATP = 1-hexadecanoyl-2-(9Z-octadecenoyl)-sn-glycero-3-phosphate + ADP + H(+) [RHEA:43416]
  1-O-hexadecyl-2-(9Z-octadecenoyl)-sn-glycerol + ATP = 1-O-hexadecyl-2-(9Z-octadecenoyl)-sn-glycero-3-phosphate + ADP + H(+) [RHEA:40407]
  1-eicosanoyl-2-(5Z,8Z,11Z,14Z)-eicosatetraenoyl-sn-glycerol + ATP = 1-eicosanoyl-2-(5Z,8Z,11Z,14Z)-eicosatetraenoyl-sn-glycero-3-phosphate + ADP + H(+) [RHEA:40331]
  1,2-di-(5Z,8Z,11Z,14Z)-eicosatetraenoyl-sn-glycerol + ATP = 1,2-di-(5Z,8Z,11Z,14Z)-eicosatetraenoyl-sn-glycero-3-phosphate + ADP + H(+) [RHEA:40351]
  1-hexadecanoyl-2-(5Z,8Z,11Z,14Z-eicosatetraenoyl)-sn-glycerol + ATP = 1-hexadecanoyl-2-(5Z,8Z,11Z,14Z-eicosatetraenoyl)-sn-glycero-3-phosphate + ADP + H(+) [RHEA:40335]
  1-octadecanoyl-2-(4Z,7Z,10Z,13Z,16Z,19Z-docosahexaenoyl)-sn-glycerol + ATP = 1-octadecanoyl-2-(4Z,7Z,10Z,13Z,16Z,19Z-docosahexaenoyl)-sn-glycero-3-phosphate + ADP + H(+) [RHEA:40359]
  1-octadecanoyl-2-(9Z-octadecenoyl)-sn-glycerol + ATP = 1-octadecanoyl-2-(9Z-octadecenoyl)-sn-glycero-3-phosphate + ADP + H(+) [RHEA:43424]
  1,2-ditetradecanoyl-sn-glycerol + ATP = 1,2-ditetradecanoyl-sn-glycero-3-phosphate + ADP + H(+) [RHEA:43444]
  1-(9Z-octadecenoyl)-2-hexadecanoyl-sn-glycerol + ATP = 1-(9Z)-octadecenoyl-2-hexadecanoyl-sn-glycero-3-phosphate + ADP + H(+) [RHEA:43420]
Member: diacylglycerol kinase (ATP) (EC 2.7.1.107). Genes: DGKB (G1MD26), DGKG (A0A7N5K1I5)
  1,2-di-(9Z-octadecenoyl)-sn-glycerol + ATP = 1,2-di-(9Z-octadecenoyl)-sn-glycero-3-phosphate + ADP + H(+) [RHEA:40327]
  a 1,2-diacyl-sn-glycerol + ATP = a 1,2-diacyl-sn-glycero-3-phosphate + ADP + H(+) [RHEA:10272]
  1-octadecanoyl-2-(5Z,8Z,11Z,14Z-eicosatetraenoyl)-sn-glycerol + ATP = 1-octadecanoyl-2-(5Z,8Z,11Z,14Z-eicosatetraenoyl)-sn-glycero-3-phosphate + ADP + H(+) [RHEA:40323]
  1,2-didecanoyl-sn-glycerol + ATP = 1,2-didecanoyl-sn-glycero-3-phosphate + ADP + H(+) [RHEA:43428]
  1-octadecanoyl-2-(9Z,12Z)-octadecadienoyl-sn-glycerol + ATP = 1-octadecanoyl-2-(9Z,12Z-octadecadienoyl)-sn-glycero-3-phosphate + ADP + H(+) [RHEA:40339]
Member: diacylglycerol kinase (ATP) (EC 2.7.1.107); alkylglycerol kinase (EC 2.7.1.93). Genes: DGKZ (A0A7N5JFH6)
  1,2-di-(9Z-octadecenoyl)-sn-glycerol + ATP = 1,2-di-(9Z-octadecenoyl)-sn-glycero-3-phosphate + ADP + H(+) [RHEA:40327]
  a 1,2-diacyl-sn-glycerol + ATP = a 1,2-diacyl-sn-glycero-3-phosphate + ADP + H(+) [RHEA:10272]
  1-octadecanoyl-2-(5Z,8Z,11Z,14Z-eicosatetraenoyl)-sn-glycerol + ATP = 1-octadecanoyl-2-(5Z,8Z,11Z,14Z-eicosatetraenoyl)-sn-glycero-3-phosphate + ADP + H(+) [RHEA:40323]
  1,2-didecanoyl-sn-glycerol + ATP = 1,2-didecanoyl-sn-glycero-3-phosphate + ADP + H(+) [RHEA:43428]
  1-O-hexadecyl-2-acetyl-sn-glycerol + ATP = 1-O-hexadecyl-2-acetyl-sn-glycero-3-phosphate + ADP + H(+) [RHEA:41676]
  1-O-hexadecyl-sn-glycerol + ATP = 1-O-hexadecyl-sn-glycero-3-phosphate + ADP + H(+) [RHEA:41672]
  a 1-O-alkyl-sn-glycerol + ATP = a 1-O-alkyl-sn-glycero-3-phosphate + ADP + H(+) [RHEA:16937]
  1-O-alkyl-2-acyl-sn-glycerol + ATP = 1-O-alkyl-2-acyl-sn-glycero-3-phosphate + ADP + H(+) [RHEA:44072]
  1-O-hexadecyl-2-(9Z-octadecenoyl)-sn-glycerol + ATP = 1-O-hexadecyl-2-(9Z-octadecenoyl)-sn-glycero-3-phosphate + ADP + H(+) [RHEA:40407]
  1-O-hexadecyl-2-(5Z,8Z,11Z,14Z-eicosatetraenoyl)-sn-glycerol + ATP = 1-O-hexadecyl-2-(5Z,8Z,11Z,14Z-eicosatetraenoyl)-sn-glycero-3-phosphate + ADP + H(+) [RHEA:40403]
  1-hexadecanoyl-2-(9Z-octadecenoyl)-sn-glycerol + ATP = 1-hexadecanoyl-2-(9Z-octadecenoyl)-sn-glycero-3-phosphate + ADP + H(+) [RHEA:43416]
  1,2-di-(5Z,8Z,11Z,14Z)-eicosatetraenoyl-sn-glycerol + ATP = 1,2-di-(5Z,8Z,11Z,14Z)-eicosatetraenoyl-sn-glycero-3-phosphate + ADP + H(+) [RHEA:40351]
  1-hexadecanoyl-2-(5Z,8Z,11Z,14Z-eicosatetraenoyl)-sn-glycerol + ATP = 1-hexadecanoyl-2-(5Z,8Z,11Z,14Z-eicosatetraenoyl)-sn-glycero-3-phosphate + ADP + H(+) [RHEA:40335]
  1-eicosanoyl-2-(5Z,8Z,11Z,14Z)-eicosatetraenoyl-sn-glycerol + ATP = 1-eicosanoyl-2-(5Z,8Z,11Z,14Z)-eicosatetraenoyl-sn-glycero-3-phosphate + ADP + H(+) [RHEA:40331]
  1-(9Z-octadecenoyl)-2-hexadecanoyl-sn-glycerol + ATP = 1-(9Z)-octadecenoyl-2-hexadecanoyl-sn-glycero-3-phosphate + ADP + H(+) [RHEA:43420]
  1,2-ditetradecanoyl-sn-glycerol + ATP = 1,2-ditetradecanoyl-sn-glycero-3-phosphate + ADP + H(+) [RHEA:43444]
  1-octadecanoyl-2-(9Z-octadecenoyl)-sn-glycerol + ATP = 1-octadecanoyl-2-(9Z-octadecenoyl)-sn-glycero-3-phosphate + ADP + H(+) [RHEA:43424]
  1-octadecanoyl-2-(4Z,7Z,10Z,13Z,16Z,19Z-docosahexaenoyl)-sn-glycerol + ATP = 1-octadecanoyl-2-(4Z,7Z,10Z,13Z,16Z,19Z-docosahexaenoyl)-sn-glycero-3-phosphate + ADP + H(+) [RHEA:40359]
Member: diacylglycerol kinase (ATP) (EC 2.7.1.107); alkylglycerol kinase (EC 2.7.1.93). Genes: DGKA (A0A7N5P3W1)
  1,2-di-(9Z-octadecenoyl)-sn-glycerol + ATP = 1,2-di-(9Z-octadecenoyl)-sn-glycero-3-phosphate + ADP + H(+) [RHEA:40327]
  a 1,2-diacyl-sn-glycerol + ATP = a 1,2-diacyl-sn-glycero-3-phosphate + ADP + H(+) [RHEA:10272]
  1-octadecanoyl-2-(5Z,8Z,11Z,14Z-eicosatetraenoyl)-sn-glycerol + ATP = 1-octadecanoyl-2-(5Z,8Z,11Z,14Z-eicosatetraenoyl)-sn-glycero-3-phosphate + ADP + H(+) [RHEA:40323]
  1,2-didecanoyl-sn-glycerol + ATP = 1,2-didecanoyl-sn-glycero-3-phosphate + ADP + H(+) [RHEA:43428]
  1-O-hexadecyl-2-acetyl-sn-glycerol + ATP = 1-O-hexadecyl-2-acetyl-sn-glycero-3-phosphate + ADP + H(+) [RHEA:41676]
  1-O-alkyl-2-acyl-sn-glycerol + ATP = 1-O-alkyl-2-acyl-sn-glycero-3-phosphate + ADP + H(+) [RHEA:44072]
  1-O-hexadecyl-sn-glycerol + ATP = 1-O-hexadecyl-sn-glycero-3-phosphate + ADP + H(+) [RHEA:41672]
  a 1-O-alkyl-sn-glycerol + ATP = a 1-O-alkyl-sn-glycero-3-phosphate + ADP + H(+) [RHEA:16937]
  1-O-hexadecyl-2-(5Z,8Z,11Z,14Z-eicosatetraenoyl)-sn-glycerol + ATP = 1-O-hexadecyl-2-(5Z,8Z,11Z,14Z-eicosatetraenoyl)-sn-glycero-3-phosphate + ADP + H(+) [RHEA:40403]
  1-hexadecanoyl-2-(9Z-octadecenoyl)-sn-glycerol + ATP = 1-hexadecanoyl-2-(9Z-octadecenoyl)-sn-glycero-3-phosphate + ADP + H(+) [RHEA:43416]
  1-O-hexadecyl-2-(9Z-octadecenoyl)-sn-glycerol + ATP = 1-O-hexadecyl-2-(9Z-octadecenoyl)-sn-glycero-3-phosphate + ADP + H(+) [RHEA:40407]
  2-(9Z-octadecenoyl)-glycerol + ATP = 2-(9Z-octadecenoyl)-sn-glycero-3-phosphate + ADP + H(+) [RHEA:63328]
  1,2-dihexadecanoyl-sn-glycerol + ATP = 1,2-dihexadecanoyl-sn-glycero-3-phosphate + ADP + H(+) [RHEA:63324]
Member: diacylglycerol kinase (ATP) (EC 2.7.1.107); alkylglycerol kinase (EC 2.7.1.93). Genes: DGKZ (G1LJJ8)
  1,2-di-(9Z-octadecenoyl)-sn-glycerol + ATP = 1,2-di-(9Z-octadecenoyl)-sn-glycero-3-phosphate + ADP + H(+) [RHEA:40327]
  a 1,2-diacyl-sn-glycerol + ATP = a 1,2-diacyl-sn-glycero-3-phosphate + ADP + H(+) [RHEA:10272]
  1-octadecanoyl-2-(5Z,8Z,11Z,14Z-eicosatetraenoyl)-sn-glycerol + ATP = 1-octadecanoyl-2-(5Z,8Z,11Z,14Z-eicosatetraenoyl)-sn-glycero-3-phosphate + ADP + H(+) [RHEA:40323]
  1,2-didecanoyl-sn-glycerol + ATP = 1,2-didecanoyl-sn-glycero-3-phosphate + ADP + H(+) [RHEA:43428]
  1-O-alkyl-2-acyl-sn-glycerol + ATP = 1-O-alkyl-2-acyl-sn-glycero-3-phosphate + ADP + H(+) [RHEA:44072]
  a 1-O-alkyl-sn-glycerol + ATP = a 1-O-alkyl-sn-glycero-3-phosphate + ADP + H(+) [RHEA:16937]
  1-O-hexadecyl-sn-glycerol + ATP = 1-O-hexadecyl-sn-glycero-3-phosphate + ADP + H(+) [RHEA:41672]
  1-O-hexadecyl-2-acetyl-sn-glycerol + ATP = 1-O-hexadecyl-2-acetyl-sn-glycero-3-phosphate + ADP + H(+) [RHEA:41676]
  1-O-hexadecyl-2-(5Z,8Z,11Z,14Z-eicosatetraenoyl)-sn-glycerol + ATP = 1-O-hexadecyl-2-(5Z,8Z,11Z,14Z-eicosatetraenoyl)-sn-glycero-3-phosphate + ADP + H(+) [RHEA:40403]
  1-hexadecanoyl-2-(9Z-octadecenoyl)-sn-glycerol + ATP = 1-hexadecanoyl-2-(9Z-octadecenoyl)-sn-glycero-3-phosphate + ADP + H(+) [RHEA:43416]
  1-O-hexadecyl-2-(9Z-octadecenoyl)-sn-glycerol + ATP = 1-O-hexadecyl-2-(9Z-octadecenoyl)-sn-glycero-3-phosphate + ADP + H(+) [RHEA:40407]
  1-hexadecanoyl-2-(5Z,8Z,11Z,14Z-eicosatetraenoyl)-sn-glycerol + ATP = 1-hexadecanoyl-2-(5Z,8Z,11Z,14Z-eicosatetraenoyl)-sn-glycero-3-phosphate + ADP + H(+) [RHEA:40335]
  1-eicosanoyl-2-(5Z,8Z,11Z,14Z)-eicosatetraenoyl-sn-glycerol + ATP = 1-eicosanoyl-2-(5Z,8Z,11Z,14Z)-eicosatetraenoyl-sn-glycero-3-phosphate + ADP + H(+) [RHEA:40331]
  1,2-di-(5Z,8Z,11Z,14Z)-eicosatetraenoyl-sn-glycerol + ATP = 1,2-di-(5Z,8Z,11Z,14Z)-eicosatetraenoyl-sn-glycero-3-phosphate + ADP + H(+) [RHEA:40351]
  1,2-ditetradecanoyl-sn-glycerol + ATP = 1,2-ditetradecanoyl-sn-glycero-3-phosphate + ADP + H(+) [RHEA:43444]
  1-octadecanoyl-2-(4Z,7Z,10Z,13Z,16Z,19Z-docosahexaenoyl)-sn-glycerol + ATP = 1-octadecanoyl-2-(4Z,7Z,10Z,13Z,16Z,19Z-docosahexaenoyl)-sn-glycero-3-phosphate + ADP + H(+) [RHEA:40359]
  1-(9Z-octadecenoyl)-2-hexadecanoyl-sn-glycerol + ATP = 1-(9Z)-octadecenoyl-2-hexadecanoyl-sn-glycero-3-phosphate + ADP + H(+) [RHEA:43420]
  1-octadecanoyl-2-(9Z-octadecenoyl)-sn-glycerol + ATP = 1-octadecanoyl-2-(9Z-octadecenoyl)-sn-glycero-3-phosphate + ADP + H(+) [RHEA:43424]
Other members. Genes: ENSAMEG00000028472.1 (A0A7N5JMX4)

Pathway: glycerolipid metabolism (lipid metabolism) in Ailuropoda melanoleuca.
